Strigolactone signaling

Organism: Malus domestica
Source: Plant Reactome R-MDO-5654828; GO: response to strigolactone (GO:1902347)

Inferred computationally, by protein orthology, from the curated rice pathway; names of forms and residue numbers follow that pathway's proteins.

Part of: Hormone signaling, transport, and metabolism; Shoot gravitropism: development, growth, and architecture of shoot in response to gravity
Contains the pathways:
- Strigolactone biosynthesis

Steps (the source gives no order; links and order are inferred where one step's product is used by another):

Reaction 1: DWARF3 (D3) [nucleoplasm]->D53/D3 complex [nucleoplasm]
Inputs: Homologues of DWARF3 (D3) + Homologues of DWARF53 (D53)
Outputs: D53/D3 complex
Compartment: nucleoplasm
Where:
  Homologues of DWARF3 (D3) = any of MD17G0227700, LOC103444079
  Homologues of DWARF53 (D53) = any of LOC103432833, LOC103447384, LOC103437379, LOC103418689
  D53/D3 complex = complex of Homologues of DWARF3 (D3), Homologues of DWARF53 (D53)
Follows, from another pathway: Expression of DWARF3 (in Strigolactone-mediated axillary bud dormancy and suppression of tillering)
Next: step 2, step 4

Reaction 2: Formation of D53 repressor complex
Inputs: D53/D3 complex + TPL/TPR
Outputs: D3/D53/TPR:TPL complex
Compartment: nucleoplasm
Where:
  TPL/TPR = any of Homologues of TPL/TPR1 (Os01g0254100), Homologues of TPL/TPR2, Homologues of TPR3 (LOC_Os03g14980)
  Homologues of TPL/TPR1 (Os01g0254100) = any of LOC103450883, LOC103452851, LOC103403711, LOC103433893
  Homologues of TPL/TPR2 = any of LOC103440004, LOC114819144
  Homologues of TPR3 (LOC_Os03g14980) = any of LOC103443865, MD08G0128100, MD15G0112900, LOC103436065
  D3/D53/TPR:TPL complex = complex of TPL/TPR, D53/D3 complex

Reaction 3: Strigolactone (SL) binds to its receptor D14
Inputs: Homologues of DWARF14 (D14) + strigolactone
Outputs: Strigolactone D14 complex
Compartment: nucleoplasm
Where:
  Homologues of DWARF14 (D14) = any of LOC103431286, LOC103426424, LOC103426434
  Strigolactone D14 complex = complex of strigolactone, Homologues of DWARF14 (D14)
Next: step 4

Reaction 4: Ubiquitination of D53 in response to SL availability.
Inputs: Ubiquitination complex + E2 + D53/D3 complex + Strigolactone D14 complex
Outputs: D53/Ubiquitination complex
Compartment: nucleoplasm
Where:
  E2 = any of MD06G0079800, MD14G0103400
  D53/Ubiquitination complex = complex of Homologues of DWARF3 (D3), Homologues of DWARF53 (D53), Ubiquitination complex, E2
Next: step 5

Reaction 5: proteosome mediated degradation of D53
Inputs: D53/Ubiquitination complex
Outputs: proteosome mediated degraded D53
Compartment: nucleoplasm

Reaction 6: Transcription of IPA1
Outputs: Homologues of IPA1 (SPL14)
Compartment: nucleoplasm
Inhibited by: Homologues of DWARF53 (D53)
Where:
  Homologues of IPA1 (SPL14) = any of LOC103454268, LOC114820117

Members (sub-pathways included) (31): LOC103403711, LOC103415461, LOC103418689, LOC103426424, LOC103426434, LOC103426898, LOC103431286, LOC103432833, LOC103433893, LOC103436065, LOC103437379, LOC103440004, LOC103441305, LOC103443865, LOC103444079, LOC103447384, LOC103450883, LOC103452851, LOC103454268, LOC114819144, LOC114820117, MD02G0121900, MD03G0210300, MD06G0079800, MD08G0055100, MD08G0128100, MD11G0225000, MD14G0103400, MD15G0049800, MD15G0112900, MD17G0227700